Gluconeogenesis in Amnibacterium flavum

Class: Carbohydrate biosynthesis. Proteins placed by automatic annotation (unreviewed entries).

Member: phosphoenolpyruvate carboxykinase (GTP) (EC 4.1.1.32). Genes: pckG (DDQ50_09695, A0A2V1HSK3)
  oxaloacetate + GTP = phosphoenolpyruvate + GDP + CO2 [RHEA:10388]
Member: fructose-bisphosphatase (EC 3.1.3.11). Genes: glpX (DDQ50_07975, A0A2V1HM67)
  beta-D-fructose 1,6-bisphosphate + H2O = beta-D-fructose 6-phosphate + phosphate [RHEA:11064]
Member: pyruvate, water dikinase (EC 2.7.9.2). Genes: DDQ50_16240 (A0A2V1HNT6)
  pyruvate + ATP + H2O = phosphoenolpyruvate + AMP + phosphate + 2 H(+) [RHEA:11364]
Member: glucose-6-phosphate isomerase (EC 5.3.1.9). Genes: pgi (DDQ50_01815, A0A2V1HRP0)
  alpha-D-glucose 6-phosphate = beta-D-fructose 6-phosphate [RHEA:11816]
Member: triose-phosphate isomerase (EC 5.3.1.1). Genes: tpiA (DDQ50_11860, A0A2V1HW18)
  D-glyceraldehyde 3-phosphate = dihydroxyacetone phosphate [RHEA:18585]
Member: pyruvate carboxylase (EC 6.4.1.1). Genes: DDQ50_13525 (A0A2V1HUR7)
  hydrogencarbonate + pyruvate + ATP = oxaloacetate + ADP + phosphate + H(+) [RHEA:20844]
